Fatty acid degradation - Vagococcus luciliae
KEGG pathway vlc00071
Organism: Vagococcus luciliae (Prokaryotes > Bacteria > Bacilli > Vagococcus)
Genes are placed on KEGG's reference pathway by orthology. The organism may not use every step.
Class: Metabolism > Lipid metabolism

Reactions
- 3-Oxohexanoyl-CoA <=> Butanoyl-CoA + Acetyl-CoA. Acetyl-CoA + Butanoyl-CoA <=> CoA + 3-Oxohexanoyl-CoA (R01177, EC 2.3.1.9). Catalysed by acetyl-CoA C-acetyltransferase: thlA (G314FT_09890).
- Acetoacetyl-CoA <=> Acetyl-CoA. 2 Acetyl-CoA <=> CoA + Acetoacetyl-CoA (R00238, EC 2.3.1.9). Catalysed by acetyl-CoA C-acetyltransferase: thlA.
- Glutaryl-CoA => Crotonoyl-CoA. Glutaryl-CoA + FAD <=> FADH2 + Crotonoyl-CoA + CO2 (R02487, EC 1.3.8.6). Catalysed by glutaryl-CoA dehydrogenase: acdA_1 (G314FT_09870).
- Primary alcohol <=> Aldehyde. Primary alcohol + NAD+ <=> Aldehyde + NADH + H+ (R00623, EC 1.1.1.1). Catalysed by acetaldehyde dehydrogenase / alcohol dehydrogenase: adhE_4 (G314FT_08110), adhE_5 (G314FT_09000).
- Aldehyde <=> Fatty acid. Aldehyde + NAD+ + H2O <=> Fatty acid + NADH + H+ (R00631, EC 1.2.1.3). Catalysed by aldehyde dehydrogenase (NAD+): aldA (G314FT_12510).
